A KEGG organism pathway
Organism: Aciduliprofundum boonei (Prokaryotes > Archaea > Thermoplasmatota > Aciduliprofundum)
The steps and any description are KEGG's general ones. This genome's genes are matched to them by orthology.

[Reaction sequence 1 (genes listed for only part of it)]
Step 1: Glycine + Lipoylprotein <=> [Protein]-S8-aminomethyldihydrolipoyllysine + CO2 (R03425, EC 1.4.4.2). Catalysed by glycine cleavage system P protein (glycine dehydrogenase) subunit 1: Aboo_0699; glycine cleavage system P protein (glycine dehydrogenase) subunit 2: Aboo_0700.
Step 2: [Protein]-S8-aminomethyldihydrolipoyllysine + Tetrahydrofolate <=> Dihydrolipoylprotein + 5,10-Methylenetetrahydrofolate + Ammonia (R04125, EC 2.1.2.10). Catalysed by glycine cleavage system T protein (aminomethyltransferase): Aboo_0469.
Step 3: Dihydrolipoylprotein <=> Lipoylprotein. Reaction R03815. No gene is listed for this step.
Step 4: From the substrate of step 2: Glycine + Tetrahydrofolate => Ammonia + 5,10-Methylenetetrahydrofolate. Glycine + Tetrahydrofolate + NAD+ <=> 5,10-Methylenetetrahydrofolate + Ammonia + CO2 + NADH + H+ (R01221, EC 1.4.1.27). Catalysed by glycine cleavage system P protein (glycine dehydrogenase) subunit 1: Aboo_0699; glycine cleavage system P protein (glycine dehydrogenase) subunit 2: Aboo_0700; glycine cleavage system T protein (aminomethyltransferase): Aboo_0469; glycine cleavage system H protein: Aboo_1328.

[Further reactions]
[Glycine cleavage system H]-N6-octanoyl-L-lysine <=> Dihydrolipoylprotein (R12691). Catalysed by lipoyl synthase: Aboo_0647; lipoyl synthase: Aboo_0919.
(R)-Lipoate => Lipoyl-AMP. ATP + (R)-Lipoate <=> Diphosphate + Lipoyl-AMP (R07770, EC 6.3.1.20). Catalysed by lipoate---protein ligase: Aboo_1106, Aboo_1107.
Octanoic acid => [Lipoyl-carrier protein E2]-N6-octanoyl-L-lysine. ATP + Octanoic acid + Lipoyl-carrier protein E2 <=> [Lipoyl-carrier protein E2]-N6-octanoyl-L-lysine + AMP + Diphosphate (R12429, EC 6.3.1.20). Catalysed by lipoate---protein ligase: Aboo_1106, Aboo_1107.
(R)-Lipoate => Lipoylprotein. ATP + (R)-Lipoate + Glycine cleavage system H <=> Lipoylprotein + AMP + Diphosphate (R12433, EC 6.3.1.20). Catalysed by lipoate---protein ligase: Aboo_1106, Aboo_1107.
Dihydrolipoate => Dihydrolipoyl-AMP. ATP + Dihydrolipoate <=> Dihydrolipoyl-AMP + Diphosphate (R12434). Catalysed by lipoate---protein ligase: Aboo_1106, Aboo_1107.
(R)-Lipoate => Enzyme N6-(lipoyl)lysine. ATP + (R)-Lipoate + Lipoyl-carrier protein E2 <=> Enzyme N6-(lipoyl)lysine + AMP + Diphosphate (R12449, EC 6.3.1.20). Catalysed by lipoate---protein ligase: Aboo_1106, Aboo_1107.

This pathway is Lipoic acid metabolism - Aciduliprofundum boonei.
KEGG pathway abi00785
Class: Metabolism > Metabolism of cofactors and vitamins

[Modules complete in this genome]
Pyruvate oxidation, pyruvate => acetyl-CoA (M00307)
